1-deoxy-D-xylulose 5-phosphate biosynthesis in Heyndrickxia shackletonii

Class: Metabolic intermediate biosynthesis. Proteins placed by automatic annotation (unreviewed entries).

Sub-pathway: 1-deoxy-D-xylulose 5-phosphate from D-glyceraldehyde 3-phosphate and pyruvate
Step 1 of 1: 1-deoxy-D-xylulose-5-phosphate synthase (EC 2.2.1.7). Genes: dxs (AN964_08830, A0A0Q3WY92)
  D-glyceraldehyde 3-phosphate + pyruvate + H(+) = 1-deoxy-D-xylulose 5-phosphate + CO2 [RHEA:12605]
